CDP-diacylglycerol biosynthesis in Arthrobacter crystallopoietes BAB-32

Class: Phospholipid metabolism. Proteins placed by automatic annotation (unreviewed entries).

Sub-pathway: CDP-diacylglycerol from sn-glycerol 3-phosphate
Step 3 of 3: phosphatidate cytidylyltransferase (EC 2.7.7.41). Genes: D477_019568 (N1UU05)
  a 1,2-diacyl-sn-glycero-3-phosphate + CTP + H(+) = a CDP-1,2-diacyl-sn-glycerol + diphosphate [RHEA:16229]
